# Glyma.02G293300 targets (part 4 of 5)

Organism: Glycine max
Source: PlantRegMap
Method: promoter scan with the factor's binding motif, no further support

Genes with the motif in their promoter, continued:
Glyma.12G226600 Glyma.12G227400 Glyma.12G227600 Glyma.12G230100 Glyma.12G230200 Glyma.12G230400 Glyma.12G231400 Glyma.12G233800 Glyma.12G235100 Glyma.12G235500 Glyma.12G235700 Glyma.12G236300 Glyma.12G236600 Glyma.12G237000 Glyma.12G238300 Glyma.12G238600 Glyma.12G241900 Glyma.12G242500 Glyma.13G000100 Glyma.13G001400 Glyma.13G002100 Glyma.13G003700 Glyma.13G004300 Glyma.13G005400 Glyma.13G006100
Glyma.13G006400 Glyma.13G006500 Glyma.13G006800 Glyma.13G007900 Glyma.13G008400 Glyma.13G009400 Glyma.13G009700 Glyma.13G009800 Glyma.13G010300 Glyma.13G010800 Glyma.13G011100 Glyma.13G011800 Glyma.13G012200 Glyma.13G013700 Glyma.13G014600 Glyma.13G018100 Glyma.13G020300 Glyma.13G026600 Glyma.13G027200 Glyma.13G027700 Glyma.13G027800 Glyma.13G028700 Glyma.13G028800 Glyma.13G029500 Glyma.13G029800
Glyma.13G030700 Glyma.13G031500 Glyma.13G031600 Glyma.13G035400 Glyma.13G035500 Glyma.13G036600 Glyma.13G037400 Glyma.13G037600 Glyma.13G038000 Glyma.13G039000 Glyma.13G039500 Glyma.13G039700 Glyma.13G040100 Glyma.13G040700 Glyma.13G040900 Glyma.13G041300 Glyma.13G041700 Glyma.13G041900 Glyma.13G042500 Glyma.13G042700 Glyma.13G043100 Glyma.13G043500 Glyma.13G045900 Glyma.13G046100 Glyma.13G047200
Glyma.13G047400 Glyma.13G047800 Glyma.13G048900 Glyma.13G050300 Glyma.13G050700 Glyma.13G051300 Glyma.13G053600 Glyma.13G053800 Glyma.13G054300 Glyma.13G054600 Glyma.13G055700 Glyma.13G060000 Glyma.13G060200 Glyma.13G060300 Glyma.13G060700 Glyma.13G061000 Glyma.13G062900 Glyma.13G063200 Glyma.13G063500 Glyma.13G063800 Glyma.13G064600 Glyma.13G064900 Glyma.13G065200 Glyma.13G066400 Glyma.13G066800
Glyma.13G067100 Glyma.13G068400 Glyma.13G069400 Glyma.13G069600 Glyma.13G070500 Glyma.13G071200 Glyma.13G071700 Glyma.13G072600 Glyma.13G073300 Glyma.13G074400 Glyma.13G074800 Glyma.13G076700 Glyma.13G076900 Glyma.13G077800 Glyma.13G077900 Glyma.13G078000 Glyma.13G078200 Glyma.13G078300 Glyma.13G079000 Glyma.13G079600 Glyma.13G079800 Glyma.13G080300 Glyma.13G080400 Glyma.13G080600 Glyma.13G082000
Glyma.13G082100 Glyma.13G083000 Glyma.13G083500 Glyma.13G084100 Glyma.13G084200 Glyma.13G085000 Glyma.13G085600 Glyma.13G086200 Glyma.13G086400 Glyma.13G086500 Glyma.13G086600 Glyma.13G087300 Glyma.13G087400 Glyma.13G087500 Glyma.13G087600 Glyma.13G088700 Glyma.13G090800 Glyma.13G092200 Glyma.13G093100 Glyma.13G093300 Glyma.13G093800 Glyma.13G094700 Glyma.13G095000 Glyma.13G096500 Glyma.13G099600
Glyma.13G100400 Glyma.13G101200 Glyma.13G102900 Glyma.13G103200 Glyma.13G103600 Glyma.13G103700 Glyma.13G103800 Glyma.13G104300 Glyma.13G105100 Glyma.13G105600 Glyma.13G107600 Glyma.13G107700 Glyma.13G108000 Glyma.13G108800 Glyma.13G109000 Glyma.13G109900 Glyma.13G110500 Glyma.13G112100 Glyma.13G112600 Glyma.13G113000 Glyma.13G114600 Glyma.13G114700 Glyma.13G114800 Glyma.13G115000 Glyma.13G115400
Glyma.13G116300 Glyma.13G116900 Glyma.13G117900 Glyma.13G118000 Glyma.13G119500 Glyma.13G119700 Glyma.13G119800 Glyma.13G120000 Glyma.13G120300 Glyma.13G122500 Glyma.13G122900 Glyma.13G123600 Glyma.13G124400 Glyma.13G124500 Glyma.13G124700 Glyma.13G125100 Glyma.13G125200 Glyma.13G125600 Glyma.13G126600 Glyma.13G127000 Glyma.13G127400 Glyma.13G127600 Glyma.13G127900 Glyma.13G128700 Glyma.13G128900
Glyma.13G130000 Glyma.13G130800 Glyma.13G130900 Glyma.13G131700 Glyma.13G132700 Glyma.13G133100 Glyma.13G133400 Glyma.13G134300 Glyma.13G134400 Glyma.13G134600 Glyma.13G135200 Glyma.13G135400 Glyma.13G137200 Glyma.13G139100 Glyma.13G139700 Glyma.13G140000 Glyma.13G140800 Glyma.13G141500 Glyma.13G141600 Glyma.13G142700 Glyma.13G143300 Glyma.13G144300 Glyma.13G144500 Glyma.13G145900 Glyma.13G146400
Glyma.13G147500 Glyma.13G148100 Glyma.13G148200 Glyma.13G148600 Glyma.13G149000 Glyma.13G149200 Glyma.13G150800 Glyma.13G151400 Glyma.13G151600 Glyma.13G152100 Glyma.13G152600 Glyma.13G152900 Glyma.13G153700 Glyma.13G154600 Glyma.13G155000 Glyma.13G155200 Glyma.13G156100 Glyma.13G156200 Glyma.13G156900 Glyma.13G157500 Glyma.13G157800 Glyma.13G159000 Glyma.13G160400 Glyma.13G161100 Glyma.13G161800
Glyma.13G161900 Glyma.13G162300 Glyma.13G162600 Glyma.13G163000 Glyma.13G163900 Glyma.13G164300 Glyma.13G165900 Glyma.13G166000 Glyma.13G166200 Glyma.13G166800 Glyma.13G167500 Glyma.13G167600 Glyma.13G168600 Glyma.13G169100 Glyma.13G169800 Glyma.13G170200 Glyma.13G170400 Glyma.13G170600 Glyma.13G170700 Glyma.13G171200 Glyma.13G172000 Glyma.13G172300 Glyma.13G173100 Glyma.13G173900 Glyma.13G174000
Glyma.13G174100 Glyma.13G174500 Glyma.13G174800 Glyma.13G174900 Glyma.13G175100 Glyma.13G175900 Glyma.13G176800 Glyma.13G176900 Glyma.13G177800 Glyma.13G178200 Glyma.13G178300 Glyma.13G178500 Glyma.13G178700 Glyma.13G179200 Glyma.13G179900 Glyma.13G180000 Glyma.13G180300 Glyma.13G180900 Glyma.13G181600 Glyma.13G181900 Glyma.13G182200 Glyma.13G182700 Glyma.13G183000 Glyma.13G183200 Glyma.13G183500
Glyma.13G184000 Glyma.13G184700 Glyma.13G185900 Glyma.13G186200 Glyma.13G186400 Glyma.13G187500 Glyma.13G187700 Glyma.13G188500 Glyma.13G189600 Glyma.13G192400 Glyma.13G192600 Glyma.13G195300 Glyma.13G197100 Glyma.13G197600 Glyma.13G197800 Glyma.13G199200 Glyma.13G201800 Glyma.13G203200 Glyma.13G203300 Glyma.13G203600 Glyma.13G204200 Glyma.13G204300 Glyma.13G204600 Glyma.13G204900 Glyma.13G205600
Glyma.13G205900 Glyma.13G206900 Glyma.13G207500 Glyma.13G207600 Glyma.13G209300 Glyma.13G210000 Glyma.13G211900 Glyma.13G212400 Glyma.13G212500 Glyma.13G212600 Glyma.13G214900 Glyma.13G215100 Glyma.13G215300 Glyma.13G216000 Glyma.13G216100 Glyma.13G216300 Glyma.13G216500 Glyma.13G216700 Glyma.13G216800 Glyma.13G217300 Glyma.13G218100 Glyma.13G218200 Glyma.13G218400 Glyma.13G220600 Glyma.13G220800
Glyma.13G221200 Glyma.13G222300 Glyma.13G224100 Glyma.13G225700 Glyma.13G227000 Glyma.13G228100 Glyma.13G228700 Glyma.13G229500 Glyma.13G230600 Glyma.13G232600 Glyma.13G234700 Glyma.13G235500 Glyma.13G236500 Glyma.13G236700 Glyma.13G237400 Glyma.13G238100 Glyma.13G238200 Glyma.13G239100 Glyma.13G239200 Glyma.13G239800 Glyma.13G240800 Glyma.13G241100 Glyma.13G241500 Glyma.13G241600 Glyma.13G241800
Glyma.13G241900 Glyma.13G242300 Glyma.13G242400 Glyma.13G243200 Glyma.13G244400 Glyma.13G245100 Glyma.13G245800 Glyma.13G245900 Glyma.13G247200 Glyma.13G248800 Glyma.13G248900 Glyma.13G249000 Glyma.13G249100 Glyma.13G249200 Glyma.13G249400 Glyma.13G250200 Glyma.13G250600 Glyma.13G251500 Glyma.13G252600 Glyma.13G254500 Glyma.13G255300 Glyma.13G256100 Glyma.13G256500 Glyma.13G257200 Glyma.13G258500
Glyma.13G259000 Glyma.13G259400 Glyma.13G259600 Glyma.13G263000 Glyma.13G263800 Glyma.13G264200 Glyma.13G264400 Glyma.13G265000 Glyma.13G266600 Glyma.13G268500 Glyma.13G268800 Glyma.13G269200 Glyma.13G269400 Glyma.13G269600 Glyma.13G271200 Glyma.13G271400 Glyma.13G272500 Glyma.13G272700 Glyma.13G274700 Glyma.13G275700 Glyma.13G275800 Glyma.13G275900 Glyma.13G276100 Glyma.13G276700 Glyma.13G277700
Glyma.13G279100 Glyma.13G279900 Glyma.13G280900 Glyma.13G281600 Glyma.13G282200 Glyma.13G282400 Glyma.13G284100 Glyma.13G284700 Glyma.13G286100 Glyma.13G287200 Glyma.13G287300 Glyma.13G288100 Glyma.13G288400 Glyma.13G288800 Glyma.13G289300 Glyma.13G291500 Glyma.13G291700 Glyma.13G292200 Glyma.13G293800 Glyma.13G295100 Glyma.13G295200 Glyma.13G295700 Glyma.13G296300 Glyma.13G296400 Glyma.13G296500
Glyma.13G299200 Glyma.13G299300 Glyma.13G299700 Glyma.13G302400 Glyma.13G303000 Glyma.13G303300 Glyma.13G303700 Glyma.13G305200 Glyma.13G308200 Glyma.13G308700 Glyma.13G309700 Glyma.13G310000 Glyma.13G310500 Glyma.13G310800 Glyma.13G311700 Glyma.13G312000 Glyma.13G312500 Glyma.13G313800 Glyma.13G314100 Glyma.13G316400 Glyma.13G317000 Glyma.13G317200 Glyma.13G317700 Glyma.13G317900 Glyma.13G318000
Glyma.13G318200 Glyma.13G318700 Glyma.13G319500 Glyma.13G320600 Glyma.13G320900 Glyma.13G321600 Glyma.13G322300 Glyma.13G322500 Glyma.13G323600 Glyma.13G325200 Glyma.13G325800 Glyma.13G327300 Glyma.13G328300 Glyma.13G328400 Glyma.13G328700 Glyma.13G329800 Glyma.13G329900 Glyma.13G330400 Glyma.13G331500 Glyma.13G331800 Glyma.13G333000 Glyma.13G333200 Glyma.13G334200 Glyma.13G334300 Glyma.13G334700
Glyma.13G335100 Glyma.13G336600 Glyma.13G337300 Glyma.13G338600 Glyma.13G339500 Glyma.13G339900 Glyma.13G340800 Glyma.13G341700 Glyma.13G341800 Glyma.13G342700 Glyma.13G343500 Glyma.13G343600 Glyma.13G343800 Glyma.13G344600 Glyma.13G345000 Glyma.13G345400 Glyma.13G347600 Glyma.13G348700 Glyma.13G349200 Glyma.13G350000 Glyma.13G350100 Glyma.13G350500 Glyma.13G350800 Glyma.13G351100 Glyma.13G352100
Glyma.13G352500 Glyma.13G354900 Glyma.13G355100 Glyma.13G355400 Glyma.13G355700 Glyma.13G356000 Glyma.13G356200 Glyma.13G357400 Glyma.13G358300 Glyma.13G360500 Glyma.13G360900 Glyma.13G361600 Glyma.13G362400 Glyma.13G362500 Glyma.13G362600 Glyma.13G365000 Glyma.13G365200 Glyma.13G365500 Glyma.13G366600 Glyma.13G366700 Glyma.13G367900 Glyma.13G368000 Glyma.13G368100 Glyma.13G368200 Glyma.13G368400
Glyma.13G369000 Glyma.13G369300 Glyma.13G369500 Glyma.13G369700 Glyma.13G369800 Glyma.13G369900 Glyma.13G371000 Glyma.13G371500 Glyma.13G372000 Glyma.13G372800 Glyma.13G372900 Glyma.14G001400 Glyma.14G001900 Glyma.14G002300 Glyma.14G003600 Glyma.14G004600 Glyma.14G005800 Glyma.14G005900 Glyma.14G007600 Glyma.14G007700 Glyma.14G008300 Glyma.14G009000 Glyma.14G009600 Glyma.14G010000 Glyma.14G010200
Glyma.14G010500 Glyma.14G010700 Glyma.14G012800 Glyma.14G013000 Glyma.14G013300 Glyma.14G013600 Glyma.14G014200 Glyma.14G014900 Glyma.14G016500 Glyma.14G016700 Glyma.14G016900 Glyma.14G017800 Glyma.14G018900 Glyma.14G019900 Glyma.14G020300 Glyma.14G021300 Glyma.14G021500 Glyma.14G024000 Glyma.14G024900 Glyma.14G026200 Glyma.14G026400 Glyma.14G026500 Glyma.14G026600 Glyma.14G026800 Glyma.14G026900
Glyma.14G028600 Glyma.14G029100 Glyma.14G029500 Glyma.14G029600 Glyma.14G030000 Glyma.14G030200 Glyma.14G031200 Glyma.14G031300 Glyma.14G031800 Glyma.14G032300 Glyma.14G032800 Glyma.14G033200 Glyma.14G034100 Glyma.14G034800 Glyma.14G035800 Glyma.14G035900 Glyma.14G036800 Glyma.14G038300 Glyma.14G038500 Glyma.14G039600 Glyma.14G040500 Glyma.14G041300 Glyma.14G042300 Glyma.14G042700 Glyma.14G042900
Glyma.14G045900 Glyma.14G047200 Glyma.14G047600 Glyma.14G048000 Glyma.14G051300 Glyma.14G051900 Glyma.14G052000 Glyma.14G052100 Glyma.14G052400 Glyma.14G052500 Glyma.14G053100 Glyma.14G053800 Glyma.14G054600 Glyma.14G054700 Glyma.14G055000 Glyma.14G055200 Glyma.14G055300 Glyma.14G056400 Glyma.14G057900 Glyma.14G058200 Glyma.14G058700 Glyma.14G058800 Glyma.14G060500 Glyma.14G060600 Glyma.14G060800
Glyma.14G060900 Glyma.14G062900 Glyma.14G063500 Glyma.14G064200 Glyma.14G064300 Glyma.14G064800 Glyma.14G065100 Glyma.14G066200 Glyma.14G067000 Glyma.14G067400 Glyma.14G067800 Glyma.14G067900 Glyma.14G068600 Glyma.14G068900 Glyma.14G069300 Glyma.14G069400 Glyma.14G069800 Glyma.14G071300 Glyma.14G071400 Glyma.14G071500 Glyma.14G072400 Glyma.14G072800 Glyma.14G073000 Glyma.14G074900 Glyma.14G077300
Glyma.14G077600 Glyma.14G077700 Glyma.14G077800 Glyma.14G078000 Glyma.14G078600 Glyma.14G079300 Glyma.14G079700 Glyma.14G081100 Glyma.14G083900 Glyma.14G084900 Glyma.14G085200 Glyma.14G085300 Glyma.14G086500 Glyma.14G086700 Glyma.14G087200 Glyma.14G090000 Glyma.14G091100 Glyma.14G092500 Glyma.14G092600 Glyma.14G092800 Glyma.14G093200 Glyma.14G094200 Glyma.14G096000 Glyma.14G096100 Glyma.14G096700
Glyma.14G097000 Glyma.14G098100 Glyma.14G098200 Glyma.14G098400 Glyma.14G099400 Glyma.14G099500 Glyma.14G100000 Glyma.14G101200 Glyma.14G101800 Glyma.14G102500 Glyma.14G102600 Glyma.14G103100 Glyma.14G103400 Glyma.14G103600 Glyma.14G104600 Glyma.14G104800 Glyma.14G104900 Glyma.14G105300 Glyma.14G106200 Glyma.14G107600 Glyma.14G108800 Glyma.14G109400 Glyma.14G109500 Glyma.14G110000 Glyma.14G110100
Glyma.14G110500 Glyma.14G111000 Glyma.14G111700 Glyma.14G112800 Glyma.14G114200 Glyma.14G115400 Glyma.14G115600 Glyma.14G116400 Glyma.14G116800 Glyma.14G117800 Glyma.14G118100 Glyma.14G119700 Glyma.14G120900 Glyma.14G121000 Glyma.14G121800 Glyma.14G123200 Glyma.14G124200 Glyma.14G124500 Glyma.14G125000 Glyma.14G125300 Glyma.14G125600 Glyma.14G125700 Glyma.14G126000 Glyma.14G126100 Glyma.14G126200
Glyma.14G127600 Glyma.14G128200 Glyma.14G128900 Glyma.14G129200 Glyma.14G129500 Glyma.14G129800 Glyma.14G133900 Glyma.14G134100 Glyma.14G134500 Glyma.14G135000 Glyma.14G135100 Glyma.14G136400 Glyma.14G136800 Glyma.14G137200 Glyma.14G137900 Glyma.14G139000 Glyma.14G139700 Glyma.14G139800 Glyma.14G140300 Glyma.14G141200 Glyma.14G141300 Glyma.14G141600 Glyma.14G141800 Glyma.14G142000 Glyma.14G142600
Glyma.14G143000 Glyma.14G144200 Glyma.14G144600 Glyma.14G145200 Glyma.14G146100 Glyma.14G146500 Glyma.14G146600 Glyma.14G147400 Glyma.14G147700 Glyma.14G149100 Glyma.14G149700 Glyma.14G150000 Glyma.14G150200 Glyma.14G150400 Glyma.14G150700 Glyma.14G150800 Glyma.14G151600 Glyma.14G152300 Glyma.14G152700 Glyma.14G154500 Glyma.14G154800 Glyma.14G154900 Glyma.14G155400 Glyma.14G156100 Glyma.14G156600
Glyma.14G157000 Glyma.14G158100 Glyma.14G158400 Glyma.14G159500 Glyma.14G160700 Glyma.14G161600 Glyma.14G162300 Glyma.14G162400 Glyma.14G162700 Glyma.14G163000 Glyma.14G163900 Glyma.14G164200 Glyma.14G164600 Glyma.14G166500 Glyma.14G166700 Glyma.14G166900 Glyma.14G167700 Glyma.14G168400 Glyma.14G168600 Glyma.14G168700 Glyma.14G169100 Glyma.14G169400 Glyma.14G170300 Glyma.14G170400 Glyma.14G170500
Glyma.14G170600 Glyma.14G170700 Glyma.14G171000 Glyma.14G172600 Glyma.14G173100 Glyma.14G173600 Glyma.14G173900 Glyma.14G174000 Glyma.14G175500 Glyma.14G176100 Glyma.14G176300 Glyma.14G176600 Glyma.14G179100 Glyma.14G180000 Glyma.14G180200 Glyma.14G180500 Glyma.14G180800 Glyma.14G180900 Glyma.14G181500 Glyma.14G182100 Glyma.14G182800 Glyma.14G184000 Glyma.14G184700 Glyma.14G185200 Glyma.14G185500
Glyma.14G186000 Glyma.14G186100 Glyma.14G186500 Glyma.14G186700 Glyma.14G186800 Glyma.14G187200 Glyma.14G188200 Glyma.14G188900 Glyma.14G189100 Glyma.14G189300 Glyma.14G190200 Glyma.14G190500 Glyma.14G192100 Glyma.14G192600 Glyma.14G194000 Glyma.14G194300 Glyma.14G194500 Glyma.14G195300 Glyma.14G195400 Glyma.14G195900 Glyma.14G196100 Glyma.14G196600 Glyma.14G197300 Glyma.14G201200 Glyma.14G201500
Glyma.14G204900 Glyma.14G205800 Glyma.14G207300 Glyma.14G207900 Glyma.14G208000 Glyma.14G209700 Glyma.14G210000 Glyma.14G210100 Glyma.14G210600 Glyma.14G210900 Glyma.14G212300 Glyma.14G212500 Glyma.14G212800 Glyma.14G213200 Glyma.14G213900 Glyma.14G216300 Glyma.14G217000 Glyma.14G217800 Glyma.14G217900 Glyma.14G218400 Glyma.14G219000 Glyma.14G219400 Glyma.14G220300 Glyma.14G221300 Glyma.14G221800
Glyma.14G223000 Glyma.14G223400 Glyma.14G223600 Glyma.14G223800 Glyma.14G223900 Glyma.15G000100 Glyma.15G000300 Glyma.15G001300 Glyma.15G001700 Glyma.15G002300 Glyma.15G002400 Glyma.15G002600 Glyma.15G002900 Glyma.15G003100 Glyma.15G003300 Glyma.15G004100 Glyma.15G004300 Glyma.15G008500 Glyma.15G008600 Glyma.15G009500 Glyma.15G010300 Glyma.15G012000 Glyma.15G012200 Glyma.15G013100 Glyma.15G014400
Glyma.15G015100 Glyma.15G015300 Glyma.15G015800 Glyma.15G016000 Glyma.15G016500 Glyma.15G017900 Glyma.15G018100 Glyma.15G018900 Glyma.15G019300 Glyma.15G019500 Glyma.15G020000 Glyma.15G020700 Glyma.15G023600 Glyma.15G024700 Glyma.15G024800 Glyma.15G025100 Glyma.15G025800 Glyma.15G026100 Glyma.15G028300 Glyma.15G029300 Glyma.15G029800 Glyma.15G029900 Glyma.15G030000 Glyma.15G030500 Glyma.15G030600
Glyma.15G031400 Glyma.15G032200 Glyma.15G032600 Glyma.15G034100 Glyma.15G034500 Glyma.15G034700 Glyma.15G034800 Glyma.15G035300 Glyma.15G035400 Glyma.15G035600 Glyma.15G036400 Glyma.15G036500 Glyma.15G037200 Glyma.15G037700 Glyma.15G037900 Glyma.15G038000 Glyma.15G038900 Glyma.15G039000 Glyma.15G039700 Glyma.15G040200 Glyma.15G041600 Glyma.15G041800 Glyma.15G042200 Glyma.15G044100 Glyma.15G044200
Glyma.15G045100 Glyma.15G045400 Glyma.15G045500 Glyma.15G045600 Glyma.15G045900 Glyma.15G046100 Glyma.15G046500 Glyma.15G046600 Glyma.15G047500 Glyma.15G048500 Glyma.15G049000 Glyma.15G049100 Glyma.15G049900 Glyma.15G050100 Glyma.15G050800 Glyma.15G050900 Glyma.15G051200 Glyma.15G051600 Glyma.15G052200 Glyma.15G052600 Glyma.15G052700 Glyma.15G052800 Glyma.15G054500 Glyma.15G054600 Glyma.15G055900
Glyma.15G056800 Glyma.15G056900 Glyma.15G057000 Glyma.15G057200 Glyma.15G057800 Glyma.15G058600 Glyma.15G061100 Glyma.15G061500 Glyma.15G061600 Glyma.15G061800 Glyma.15G062000 Glyma.15G063200 Glyma.15G063900 Glyma.15G064300 Glyma.15G064400 Glyma.15G064800 Glyma.15G064900 Glyma.15G065100 Glyma.15G065400 Glyma.15G066100 Glyma.15G067900 Glyma.15G068000 Glyma.15G068100 Glyma.15G068900 Glyma.15G069200
Glyma.15G069300 Glyma.15G070000 Glyma.15G070100 Glyma.15G071000 Glyma.15G071100 Glyma.15G071600 Glyma.15G072600 Glyma.15G072700 Glyma.15G073400 Glyma.15G074100 Glyma.15G074300 Glyma.15G074400 Glyma.15G075200 Glyma.15G075500 Glyma.15G075800 Glyma.15G076100 Glyma.15G076600 Glyma.15G077100 Glyma.15G078000 Glyma.15G079400 Glyma.15G080200 Glyma.15G082000 Glyma.15G082300 Glyma.15G082500 Glyma.15G082800
Glyma.15G082900 Glyma.15G083300 Glyma.15G083800 Glyma.15G084100 Glyma.15G084400 Glyma.15G085800 Glyma.15G086100 Glyma.15G086400 Glyma.15G087200 Glyma.15G087300 Glyma.15G087800 Glyma.15G089600 Glyma.15G089800 Glyma.15G090000 Glyma.15G090200 Glyma.15G090800 Glyma.15G091200 Glyma.15G092600 Glyma.15G094300 Glyma.15G095100 Glyma.15G095600 Glyma.15G095700 Glyma.15G096600 Glyma.15G096700 Glyma.15G100700
Glyma.15G100800 Glyma.15G101000 Glyma.15G101100 Glyma.15G101200 Glyma.15G101400 Glyma.15G102900 Glyma.15G103000 Glyma.15G103200 Glyma.15G103500 Glyma.15G105400 Glyma.15G105500 Glyma.15G105900 Glyma.15G106100 Glyma.15G106600 Glyma.15G106900 Glyma.15G107000 Glyma.15G108900 Glyma.15G109700 Glyma.15G114000 Glyma.15G114100 Glyma.15G114600 Glyma.15G114700 Glyma.15G115800 Glyma.15G116500 Glyma.15G116700
Glyma.15G117000 Glyma.15G117300 Glyma.15G118100 Glyma.15G118200 Glyma.15G118800 Glyma.15G119200 Glyma.15G119300 Glyma.15G119700 Glyma.15G119800 Glyma.15G120200 Glyma.15G123400 Glyma.15G123500 Glyma.15G123900 Glyma.15G124400 Glyma.15G125200 Glyma.15G126000 Glyma.15G126100 Glyma.15G126600 Glyma.15G126700 Glyma.15G127500 Glyma.15G128100 Glyma.15G128200 Glyma.15G128300 Glyma.15G129400 Glyma.15G129500
Glyma.15G130100 Glyma.15G130400 Glyma.15G130800 Glyma.15G133000 Glyma.15G133100 Glyma.15G135700 Glyma.15G136100 Glyma.15G136300 Glyma.15G136600 Glyma.15G137500 Glyma.15G137700 Glyma.15G138700 Glyma.15G139000 Glyma.15G139700 Glyma.15G141800 Glyma.15G142000 Glyma.15G143300 Glyma.15G143800 Glyma.15G144300 Glyma.15G144400 Glyma.15G144600 Glyma.15G145000 Glyma.15G145300 Glyma.15G145600 Glyma.15G147400
Glyma.15G150000 Glyma.15G151500 Glyma.15G152200 Glyma.15G152400 Glyma.15G153000 Glyma.15G153200 Glyma.15G153500 Glyma.15G154500 Glyma.15G154900 Glyma.15G155000 Glyma.15G155400 Glyma.15G156600 Glyma.15G156900 Glyma.15G157000 Glyma.15G157100 Glyma.15G157200 Glyma.15G158700 Glyma.15G159100 Glyma.15G159200 Glyma.15G160500 Glyma.15G161100 Glyma.15G162200 Glyma.15G163200 Glyma.15G165100 Glyma.15G165600
Glyma.15G166000 Glyma.15G167100 Glyma.15G168100 Glyma.15G168200 Glyma.15G169000 Glyma.15G169200 Glyma.15G169300 Glyma.15G170000 Glyma.15G170500 Glyma.15G170700 Glyma.15G170900 Glyma.15G171000 Glyma.15G171100 Glyma.15G171200 Glyma.15G171800 Glyma.15G171900 Glyma.15G173100 Glyma.15G173400 Glyma.15G173900 Glyma.15G175700 Glyma.15G176400 Glyma.15G176600 Glyma.15G176900 Glyma.15G177200 Glyma.15G177300
Glyma.15G178000 Glyma.15G178100 Glyma.15G178200 Glyma.15G178400 Glyma.15G179800 Glyma.15G180100 Glyma.15G182800 Glyma.15G183200 Glyma.15G183300 Glyma.15G185200 Glyma.15G185300 Glyma.15G185400 Glyma.15G186500 Glyma.15G187600 Glyma.15G187800 Glyma.15G188900 Glyma.15G190300 Glyma.15G190500 Glyma.15G192300 Glyma.15G192700 Glyma.15G192800 Glyma.15G193000 Glyma.15G194500 Glyma.15G194600 Glyma.15G194700
Glyma.15G195200 Glyma.15G195400 Glyma.15G195700 Glyma.15G196500 Glyma.15G197200 Glyma.15G197600 Glyma.15G197700 Glyma.15G198700 Glyma.15G198900 Glyma.15G199100 Glyma.15G199500 Glyma.15G200500 Glyma.15G200800 Glyma.15G201200 Glyma.15G201500 Glyma.15G202000 Glyma.15G204600 Glyma.15G204700 Glyma.15G204900 Glyma.15G205100 Glyma.15G205500 Glyma.15G206100 Glyma.15G208500 Glyma.15G210300 Glyma.15G210800
Glyma.15G210900 Glyma.15G211600 Glyma.15G211900 Glyma.15G213600 Glyma.15G213900 Glyma.15G214000 Glyma.15G214500 Glyma.15G215900 Glyma.15G217000 Glyma.15G217200 Glyma.15G218100 Glyma.15G218400 Glyma.15G219200 Glyma.15G219800 Glyma.15G219900 Glyma.15G220100 Glyma.15G222000 Glyma.15G222100 Glyma.15G222400 Glyma.15G222600 Glyma.15G222800 Glyma.15G223000 Glyma.15G223100 Glyma.15G223500 Glyma.15G225300
Glyma.15G226300 Glyma.15G226700 Glyma.15G226900 Glyma.15G227500 Glyma.15G227900 Glyma.15G228700 Glyma.15G228800 Glyma.15G229000 Glyma.15G229500 Glyma.15G229900 Glyma.15G230300 Glyma.15G231700 Glyma.15G232100 Glyma.15G233300 Glyma.15G234500 Glyma.15G234900 Glyma.15G237900 Glyma.15G238200 Glyma.15G239600 Glyma.15G239800 Glyma.15G240200 Glyma.15G240600 Glyma.15G242100 Glyma.15G243300 Glyma.15G244400
Glyma.15G244500 Glyma.15G244600 Glyma.15G245600 Glyma.15G247100 Glyma.15G247200 Glyma.15G250100 Glyma.15G250500 Glyma.15G251300 Glyma.15G252000 Glyma.15G252900 Glyma.15G253800 Glyma.15G254300 Glyma.15G254400 Glyma.15G254600 Glyma.15G254800 Glyma.15G254900 Glyma.15G255400 Glyma.15G256000 Glyma.15G257200 Glyma.15G257400 Glyma.15G258000 Glyma.15G258100 Glyma.15G258800 Glyma.15G259200 Glyma.15G260100
Glyma.15G260500 Glyma.15G261000 Glyma.15G261500 Glyma.15G264400 Glyma.15G264900 Glyma.15G266700 Glyma.15G266900 Glyma.15G267100 Glyma.15G268600 Glyma.15G269300 Glyma.15G270400 Glyma.15G270900 Glyma.15G271000 Glyma.15G271300 Glyma.15G272300 Glyma.15G272500 Glyma.15G272600 Glyma.15G272700 Glyma.15G272800 Glyma.15G272900 Glyma.15G273300 Glyma.15G276300 Glyma.15G276800 Glyma.15G277400 Glyma.16G000700
Glyma.16G000800 Glyma.16G000900 Glyma.16G001100 Glyma.16G001300 Glyma.16G001700 Glyma.16G001800 Glyma.16G002000 Glyma.16G002700 Glyma.16G003000 Glyma.16G003800 Glyma.16G004200 Glyma.16G004400 Glyma.16G004900 Glyma.16G005600 Glyma.16G006000 Glyma.16G006600 Glyma.16G007000 Glyma.16G007400 Glyma.16G008400 Glyma.16G009000 Glyma.16G009300 Glyma.16G010200 Glyma.16G010600 Glyma.16G011100 Glyma.16G011900
Glyma.16G012200 Glyma.16G012300 Glyma.16G013800 Glyma.16G014100 Glyma.16G014200 Glyma.16G015000 Glyma.16G017100 Glyma.16G017500 Glyma.16G018000 Glyma.16G018100 Glyma.16G018200 Glyma.16G020800 Glyma.16G021200 Glyma.16G022600 Glyma.16G022800 Glyma.16G023400 Glyma.16G023800 Glyma.16G025300 Glyma.16G025600 Glyma.16G026900 Glyma.16G027400 Glyma.16G027700 Glyma.16G029400 Glyma.16G029600 Glyma.16G030300
Glyma.16G031000 Glyma.16G032000 Glyma.16G032200 Glyma.16G032500 Glyma.16G033700 Glyma.16G034600 Glyma.16G034700 Glyma.16G035000 Glyma.16G035400 Glyma.16G035500 Glyma.16G036000 Glyma.16G036200 Glyma.16G039500 Glyma.16G040500 Glyma.16G041000 Glyma.16G041300 Glyma.16G041700 Glyma.16G041800 Glyma.16G042300 Glyma.16G042900 Glyma.16G043200 Glyma.16G043600 Glyma.16G044200 Glyma.16G045300 Glyma.16G046100
Glyma.16G046300 Glyma.16G047100 Glyma.16G047500 Glyma.16G048200 Glyma.16G048700 Glyma.16G049400 Glyma.16G050100 Glyma.16G050400 Glyma.16G050500 Glyma.16G050900 Glyma.16G051400 Glyma.16G052500 Glyma.16G052800 Glyma.16G053000 Glyma.16G053500 Glyma.16G053700 Glyma.16G055300 Glyma.16G055800 Glyma.16G056100 Glyma.16G056800 Glyma.16G058300 Glyma.16G058400 Glyma.16G058500 Glyma.16G058700 Glyma.16G059300
Glyma.16G059700 Glyma.16G060100 Glyma.16G060200 Glyma.16G061000 Glyma.16G061900 Glyma.16G062200 Glyma.16G063300 Glyma.16G063400 Glyma.16G066200 Glyma.16G067400 Glyma.16G067700 Glyma.16G068400 Glyma.16G069100 Glyma.16G069600 Glyma.16G070000 Glyma.16G070600 Glyma.16G071300 Glyma.16G071600 Glyma.16G071800 Glyma.16G072700 Glyma.16G073000 Glyma.16G073200 Glyma.16G073400 Glyma.16G073500 Glyma.16G074500
Glyma.16G076100 Glyma.16G076200 Glyma.16G076600 Glyma.16G077100 Glyma.16G077300 Glyma.16G077700 Glyma.16G078700 Glyma.16G078800 Glyma.16G078900 Glyma.16G079000 Glyma.16G080300 Glyma.16G081300 Glyma.16G081400 Glyma.16G082100 Glyma.16G082300 Glyma.16G083500 Glyma.16G083600 Glyma.16G083700 Glyma.16G084000 Glyma.16G084200 Glyma.16G084800 Glyma.16G084900 Glyma.16G085100 Glyma.16G085300 Glyma.16G085400
Glyma.16G085800 Glyma.16G086700 Glyma.16G087200 Glyma.16G087300 Glyma.16G087900 Glyma.16G088100 Glyma.16G088300 Glyma.16G090900 Glyma.16G091000 Glyma.16G091200 Glyma.16G091700 Glyma.16G092900 Glyma.16G093300 Glyma.16G093600 Glyma.16G094600 Glyma.16G094800 Glyma.16G095000 Glyma.16G095400 Glyma.16G095500 Glyma.16G095800 Glyma.16G096600 Glyma.16G097100 Glyma.16G099900 Glyma.16G100200 Glyma.16G100600
Glyma.16G100700 Glyma.16G100900 Glyma.16G101200 Glyma.16G104100 Glyma.16G105300 Glyma.16G105600 Glyma.16G106100 Glyma.16G108800 Glyma.16G110300 Glyma.16G110400 Glyma.16G110600 Glyma.16G111500 Glyma.16G112800 Glyma.16G113300 Glyma.16G113400 Glyma.16G113600 Glyma.16G113900 Glyma.16G114600 Glyma.16G114700 Glyma.16G115400 Glyma.16G117500 Glyma.16G118100 Glyma.16G118300 Glyma.16G118500 Glyma.16G118900
Glyma.16G119300 Glyma.16G119600 Glyma.16G120300 Glyma.16G120800 Glyma.16G121200 Glyma.16G121400 Glyma.16G122000 Glyma.16G122200 Glyma.16G125400 Glyma.16G126300 Glyma.16G126800 Glyma.16G127600 Glyma.16G127700 Glyma.16G128400 Glyma.16G128500 Glyma.16G129000 Glyma.16G129100 Glyma.16G130100 Glyma.16G130800 Glyma.16G133600 Glyma.16G134200 Glyma.16G134800 Glyma.16G135400 Glyma.16G135600 Glyma.16G135700
Glyma.16G136300 Glyma.16G139400 Glyma.16G140000 Glyma.16G140100 Glyma.16G141100 Glyma.16G141900 Glyma.16G142200 Glyma.16G142400 Glyma.16G144200 Glyma.16G144600 Glyma.16G144700 Glyma.16G145100 Glyma.16G145800 Glyma.16G147100 Glyma.16G147200 Glyma.16G147400 Glyma.16G147600 Glyma.16G148500 Glyma.16G148700 Glyma.16G148800 Glyma.16G149300 Glyma.16G150700 Glyma.16G151900 Glyma.16G153600 Glyma.16G154000
Glyma.16G155900 Glyma.16G156500 Glyma.16G156900 Glyma.16G157000 Glyma.16G157100 Glyma.16G158000 Glyma.16G158400 Glyma.16G159100 Glyma.16G159200 Glyma.16G159800 Glyma.16G162000 Glyma.16G162100 Glyma.16G162200 Glyma.16G162800 Glyma.16G163100 Glyma.16G163600 Glyma.16G163800 Glyma.16G164000 Glyma.16G164800 Glyma.16G164900 Glyma.16G165800 Glyma.16G166300 Glyma.16G167800 Glyma.16G168500 Glyma.16G169800
Glyma.16G170400 Glyma.16G171900 Glyma.16G173200 Glyma.16G173500 Glyma.16G174100 Glyma.16G175200 Glyma.16G175400 Glyma.16G175500 Glyma.16G176100 Glyma.16G176400 Glyma.16G177000 Glyma.16G178700 Glyma.16G179300 Glyma.16G181000 Glyma.16G181300 Glyma.16G181400 Glyma.16G181600 Glyma.16G181900 Glyma.16G182700 Glyma.16G183300 Glyma.16G183500 Glyma.16G184000 Glyma.16G185900 Glyma.16G186200 Glyma.16G187400
Glyma.16G188000 Glyma.16G188100 Glyma.16G189000 Glyma.16G189300 Glyma.16G190200 Glyma.16G191200 Glyma.16G191800 Glyma.16G192100 Glyma.16G192300 Glyma.16G192400 Glyma.16G194000 Glyma.16G194200 Glyma.16G194800 Glyma.16G195000 Glyma.16G195200 Glyma.16G195800 Glyma.16G196900 Glyma.16G197600 Glyma.16G197700 Glyma.16G197800 Glyma.16G199300 Glyma.16G199400 Glyma.16G199700 Glyma.16G200100 Glyma.16G201900
Glyma.16G202100 Glyma.16G202400 Glyma.16G202600 Glyma.16G202800 Glyma.16G202900 Glyma.16G203000 Glyma.16G203600 Glyma.16G203800 Glyma.16G204600 Glyma.16G205500 Glyma.16G205900 Glyma.16G206600 Glyma.16G208200 Glyma.16G209500 Glyma.16G211400 Glyma.16G211500 Glyma.16G211900 Glyma.16G212100 Glyma.16G212900 Glyma.16G213300 Glyma.16G214300 Glyma.16G215700 Glyma.16G216200 Glyma.16G216300 Glyma.16G217700
Glyma.16G217900 Glyma.16G218700 Glyma.16G220700 Glyma.16G221000 Glyma.16G221400 Glyma.16G222200 Glyma.17G000300 Glyma.17G000500 Glyma.17G000700 Glyma.17G000800 Glyma.17G001300 Glyma.17G001700 Glyma.17G001900 Glyma.17G002100 Glyma.17G002400 Glyma.17G002600 Glyma.17G002800 Glyma.17G003700 Glyma.17G004200 Glyma.17G006000 Glyma.17G008600 Glyma.17G009800 Glyma.17G010300 Glyma.17G011500 Glyma.17G011800
Glyma.17G012300 Glyma.17G015500 Glyma.17G016900 Glyma.17G019100 Glyma.17G020300 Glyma.17G021200 Glyma.17G021600 Glyma.17G021700 Glyma.17G022200 Glyma.17G023100 Glyma.17G023900 Glyma.17G024500 Glyma.17G024900 Glyma.17G025200 Glyma.17G025500 Glyma.17G027800 Glyma.17G028200 Glyma.17G029500 Glyma.17G030900 Glyma.17G032700 Glyma.17G034400 Glyma.17G035200 Glyma.17G036000 Glyma.17G036300 Glyma.17G037200
